# Tryptophan metabolism - Streptomyces violaceusniger
KEGG pathway svl00380
Organism: Streptomyces violaceusniger (Prokaryotes > Bacteria > Actinomycetota > Streptomyces)
Projected from a reference pathway through KEGG orthologs, so not all of it need apply to this organism.
Class: Metabolism > Amino acid metabolism

## Reactions
- L-Tryptophan => L-Formylkynurenine. L-Tryptophan + Oxygen <=> L-Formylkynurenine (R00678, EC 1.13.11.11). Catalysed by tryptophan 2,3-dioxygenase: Strvi_0501.
- 3-Hydroxy-L-kynurenine => 3-Hydroxyanthranilate. 3-Hydroxy-L-kynurenine + H2O <=> 3-Hydroxyanthranilate + L-Alanine (R02668, EC 3.7.1.3). Catalysed by kynureninase: Strvi_0502.
- L-Tryptophan => Indole. L-Tryptophan + H2O <=> Indole + Pyruvate + Ammonia (R00673, EC 4.1.99.1). Catalysed by tryptophanase: Strvi_6349, Strvi_8511.
- 3-Hydroxyanthranilate => Cinnavalininate. 2 3-Hydroxyanthranilate + 4 Oxygen <=> Cinnavalininate + 2 Superoxide + 2 Hydrogen peroxide + 2 H+ (R02670, EC 1.11.1.21, 1.11.1.6). Catalysed by catalase: Strvi_2526, Strvi_1526; catalase-peroxidase: Strvi_3279.
- Indole-3-acetaldehyde => Indole-3-acetate. Indole-3-acetaldehyde + NAD+ + H2O <=> Indole-3-acetate + NADH + H+ (R02678, EC 1.2.1.3). Catalysed by aldehyde dehydrogenase (NAD+): Strvi_8918, Strvi_5973, Strvi_8542, Strvi_7409, Strvi_6581.
- (Indol-3-yl)acetamide => Indole-3-acetate. (Indol-3-yl)acetamide + H2O <=> Indole-3-acetate + Ammonia (R03096, EC 3.5.1.4). Catalysed by amidase: Strvi_6244, Strvi_8603, Strvi_9067, Strvi_3253, Strvi_9243, Strvi_6178.
- 3-Indoleacetonitrile => (Indol-3-yl)acetamide. (Indol-3-yl)acetamide <=> 3-Indoleacetonitrile + H2O (R04020, EC 4.2.1.84). Catalysed by nitrile hydratase subunit alpha: Strvi_5572; nitrile hydratase subunit beta: Strvi_5573.
- L-Formylkynurenine => Formylanthranilate. L-Formylkynurenine + H2O <=> Formylanthranilate + L-Alanine (R03936, EC 3.7.1.3). Catalysed by kynureninase: Strvi_0502.
- L-Kynurenine => Anthranilate. L-Kynurenine + H2O <=> Anthranilate + L-Alanine (R00987, EC 3.7.1.3). Catalysed by kynureninase: Strvi_0502.
- 2-Oxoadipate => Glutaryl-CoA. 2-Oxoadipate + CoA + NAD+ <=> Glutaryl-CoA + CO2 + NADH + H+ (R01933, EC 1.2.1.-). Catalysed by dihydrolipoyl dehydrogenase: Strvi_4075, Strvi_7257.
- Glutaryl-CoA => Crotonoyl-CoA. Glutaryl-CoA + Electron-transferring flavoprotein <=> Crotonoyl-CoA + Reduced electron-transferring flavoprotein + CO2 (R02488, EC 1.3.8.6). Catalysed by glutaryl-CoA dehydrogenase: Strvi_6827.
- Crotonoyl-CoA => (S)-3-Hydroxybutanoyl-CoA. (S)-3-Hydroxybutanoyl-CoA <=> Crotonoyl-CoA + H2O (R03026, EC 4.2.1.17). Catalysed by enoyl-CoA hydratase: Strvi_1793; 3-hydroxyacyl-CoA dehydrogenase / enoyl-CoA hydratase / 3-hydroxybutyryl-CoA epimerase: Strvi_2826.
- (S)-3-Hydroxybutanoyl-CoA => Acetoacetyl-CoA. (S)-3-Hydroxybutanoyl-CoA + NAD+ <=> Acetoacetyl-CoA + NADH + H+ (R01975, EC 1.1.1.35). Catalysed by 3-hydroxyacyl-CoA dehydrogenase / enoyl-CoA hydratase / 3-hydroxybutyryl-CoA epimerase: Strvi_2826.
- Acetoacetyl-CoA => Acetyl-CoA. 2 Acetyl-CoA <=> CoA + Acetoacetyl-CoA (R00238, EC 2.3.1.9). Catalysed by acetyl-CoA C-acetyltransferase: Strvi_1703, Strvi_3832, Strvi_2825, Strvi_3338, Strvi_7418, Strvi_5751, Strvi_8489.
- 5-Hydroxyindoleacetaldehyde => 5-Hydroxyindoleacetate. 5-Hydroxyindoleacetaldehyde + NAD+ + H2O <=> 5-Hydroxyindoleacetate + H+ + NADH (R04903, EC 1.2.1.3). Catalysed by aldehyde dehydrogenase (NAD+): Strvi_8918, Strvi_5973, Strvi_8542, Strvi_7409, Strvi_6581.

## Compounds on the reference map, across all species
Acetyl-CoA; L-Tryptophan; Anthranilate; 2-Oxoadipate; L-Kynurenine; Indolepyruvate; Acetoacetyl-CoA; Tryptamine; Indole; Glutaryl-CoA; 3-Hydroxyanthranilate; Indole-3-acetaldehyde; 5-Hydroxy-L-tryptophan; Serotonin; Crotonoyl-CoA; Indole-3-acetate; Indole-3-ethanol; N-Acetylserotonin; 7,8-Dihydroxykynurenate; (S)-3-Hydroxybutanoyl-CoA; 7,8-Dihydro-7,8-dihydroxykynurenate; 4-(2-Aminophenyl)-2,4-dioxobutanoate; Melatonin; 4-Hydroxy-2-quinolinecarboxylic acid; 2-Aminophenol; 2-Aminophenoxazin-3-one; N-Acetylisatin; 2-Aminomuconate; N-Acetylindoxyl; Xanthurenic acid; (Indol-3-yl)acetamide; L-Formylkynurenine; 2,3-Dihydroxyindole; Indole-3-acetaldehyde oxime; 3-Indoleacetonitrile; 3-Hydroxy-L-kynurenine; (Indol-3-yl)glycolaldehyde; gamma-Oxalocrotonate; 2-Formylaminobenzaldehyde; Quinolinate; 2-Aminomuconate semialdehyde; 2-Amino-3-carboxymuconate semialdehyde; 5-Hydroxyindoleacetaldehyde; 5-Hydroxyindoleacetate; 3-Hydroxykynurenamine; 4,8-Dihydroxyquinoline; 5-Hydroxykynurenamine; 4,6-Dihydroxyquinoline; Cinnavalininate; 5-(3'-Carboxy-3'-oxopropenyl)-4,6-dihydroxypicolinate; Formyl-N-acetyl-5-methoxykynurenamine; 6-Hydroxymelatonin; 3-Methylindolepyruvate; 4-(2-Amino-3-hydroxyphenyl)-2,4-dioxobutanoate; 5-Hydroxyindolepyruvate; Formyl-5-hydroxykynurenamine; 5-Hydroxy-N-formylkynurenine; 5-Hydroxykynurenine; 4-(2-Amino-5-hydroxyphenyl)-2,4-dioxobutanoate; Formylanthranilate; 5-(2'-Formylethyl)-4,6-dihydroxypicolinate; 5-(2'-Carboxyethyl)-4,6-dihydroxypicolinate; 5-(3'-Carboxy-3'-oxopropyl)-4,6-dihydroxypicolinate; Indoxyl; 5-Methoxytryptamine; 5-Methoxyindoleacetate; 6-Hydroxykynurenate; 8-Methoxykynurenate; 3-Methoxyanthranilate; 5-Hydroxyindoleacetylglycine; 3-Methyldioxyindole; 2-Formaminobenzoylacetate; Glucobrassicin; N-Methylserotonin; N-Methyltryptamine; Skatole; Picolinic acid; Indolylmethylthiohydroximate; Indolylmethyl-desulfoglucosinolate; S-(Indolylmethylthiohydroximoyl)-L-cysteine; N-Hydroxyl-tryptamine; (R)-(Indol-3-yl)lactate; 2-Oxoindole-3-acetate

## Related pathways
- Glycolysis / Gluconeogenesis; Benzoate degradation; Phenylalanine, tyrosine and tryptophan biosynthesis; Aminobenzoate degradation; Nicotinate and nicotinamide metabolism
